NPL
Organism: Homo sapiens
Evidence: text mining, prediction, high-throughput screens or automatic expansion of pathway diagrams; not curated as such by hand
Identifier: Q9BXD5
Protein name: N-acetylneuraminate lyase

Text-mined or predicted regulation:
1. TP53 (Cellular tumor antigen p53) regulates transcription of NPL [PAZAR, DoRothEA confidence D; PMID 21394211]
2. Transcription factors without a cited paper, each regulates transcription of NPL: CTCF, EGR1, ETS1, FOS, FOXA1, MITF, TFAP2C [PAZAR, DoRothEA confidence D]; GATA1, GATA2, RAD21, TAL1 [ENCODE-proximal]; SMAD1, ZNF318, ZNF639 [ReMap, DoRothEA confidence D]